Organism: Pseudomonas arsenicoxydans. Proteins placed by automatic annotation (unreviewed entries).

Sub-pathway: L-tryptophan from chorismate
Step 1 of 5: anthranilate synthase (EC 4.1.3.27). Genes: trpE (CUN61_08085, A0A4P6FZE7)
  chorismate + L-glutamine = anthranilate + pyruvate + L-glutamate + H(+) [RHEA:21732]
Step 2 of 5: anthranilate phosphoribosyltransferase (EC 2.4.2.18). Genes: trpD (CUN61_08100, A0A4P6G3N3)
  N-(5-phospho-beta-D-ribosyl)anthranilate + diphosphate = 5-phospho-alpha-D-ribose 1-diphosphate + anthranilate [RHEA:11768]
Step 3 of 5: phosphoribosylanthranilate isomerase (EC 5.3.1.24). Genes: trpF (CUN61_15375, A0A4P6G795)
  N-(5-phospho-beta-D-ribosyl)anthranilate = 1-(2-carboxyphenylamino)-1-deoxy-D-ribulose 5-phosphate [RHEA:21540]
Step 4 of 5: indole-3-glycerol-phosphate synthase (EC 4.1.1.48). Genes: trpC (CUN61_08105, A0A1H0FK86)
  1-(2-carboxyphenylamino)-1-deoxy-D-ribulose 5-phosphate + H(+) = (1S,2R)-1-C-(indol-3-yl)glycerol 3-phosphate + CO2 + H2O [RHEA:23476]
Step 5 of 5: tryptophan synthase (EC 4.2.1.20). Genes: trpB (CUN61_04260, A0A4P6FWR1), trpA (CUN61_04255, A0A4P6FY42)
  (1S,2R)-1-C-(indol-3-yl)glycerol 3-phosphate + L-serine = D-glyceraldehyde 3-phosphate + L-tryptophan + H2O [RHEA:10532]

Pathway: L-tryptophan biosynthesis (amino-acid biosynthesis) in Pseudomonas arsenicoxydans.
